Nitrogen metabolism in Methanosaeta harundinacea (strain 6Ac)
Subsystem of Path2Models BMID000000142829, a genome-scale metabolic model of Methanosaeta harundinacea (strain 6Ac). It holds 9 reactions and 10 genes.
The model assigns no subsystems; reactions are grouped by the KEGG pathway of their KEGG reaction, so a group may be only a fragment of its pathway. Arrows are two-way because the pipeline did not curate directions.

reaction | equation | compartment | EC | gene rule | PMID
MNXR32767_i: L-Glutamate:ammonia ligase (ADP-forming) | H(+) + L-glutamine zwitterion + ADP + phosphate <=> NH4(+) + ATP + L-glutamate | intracellular | 6.3.1.2 | glnA or MHAR_RS09960 | -
MNXR31609_i: L-Glutamate:NADP+ oxidoreductase (transaminating) | H(+) + 2-oxoglutarate + L-glutamine zwitterion + NADPH <=> NADP(+) + 2 L-glutamate | intracellular | 1.4.1.13 | gltA or MHAR_RS03545 or MHAR_RS03595 or MHAR_RS07095 or MHAR_RS09515 or MHAR_RS08395 | -
MNXR31608_i: L-glutamate:NAD+ oxidoreductase (transaminating) | H(+) + NADH(2-) + 2-oxoglutarate + L-glutamine zwitterion <=> NAD(+) + 2 L-glutamate | intracellular | 1.4.1.14 | gltA or MHAR_RS03545 or MHAR_RS03595 or MHAR_RS07095 or MHAR_RS09515 or MHAR_RS08395 | -
MNXR32818_i: L-glutamate:NAD+ oxidoreductase (deaminating) | H2O + NAD(+) + L-glutamate <=> H(+) + NADH(2-) + NH4(+) + 2-oxoglutarate | intracellular | 1.4.1.2, 1.4.1.3, 1.4.1.4 | MHAR_RS03545 or gltA or MHAR_RS03595 or MHAR_RS07095 or MHAR_RS09515 | -
MNXR33333_i: L-Glutamate:NADP+ oxidoreductase (deaminating) | H2O + NADP(+) + L-glutamate <=> H(+) + NH4(+) + 2-oxoglutarate + NADPH | intracellular | 1.4.1.13, 1.4.1.2, 1.4.1.3, 1.4.1.4 | MHAR_RS03545 or gltA or MHAR_RS03595 or MHAR_RS07095 or MHAR_RS09515 | -
MNXR56267_i: reduced ferredoxin:dinitrogen oxidoreductase (ATP-hydrolysing) | 8 H(+) + 8 reduced ferredoxin + 16 H2O + 16 ATP + dinitrogen <=> 2 NH4(+) + 8 oxidized ferredoxin + 16 ADP + 16 phosphate + H2 | intracellular | 1.18.6.1 | cfbC | -
MNXR59798_i: Reduced flavodoxin:dinitrogen oxidoreductase (ATP-hydrolysing) | H2O + ATP + 6 a reduced flavodoxin + dinitrogen <=> 2 NH4(+) + 6 an oxidized flavodoxin + ADP + phosphate | intracellular | 1.19.6.1 | cfbC | -
MNXR6370_i: Carbon-dioxide:ammonia ligase (ADP-forming,carbamate-phosphorylating) | 3 H(+) + carbamoyl phosphate(2-) + 2 ADP + phosphate <=> CO(2) + NH4(+) + H2O + 2 ATP | intracellular | 6.3.4.16 | MHAR_RS08520 | -
MNXR5992_i: ATP:carbamate phosphotransferase | ATP + carbamate <=> carbamoyl phosphate(2-) + ADP | intracellular | 2.7.2.2, 6.3.4.16 | MHAR_RS08520 | -